Lipid metabolism > phytosterol biosynthesis > phytosterol C4-demethylation complex > 3-beta hydroxysteroid dehydrogenase component CSD
Oryza alta, MapMan bin assignment (PLAZA 5.0)

Identifier: 5.5.2.3
Parent bin: Lipid metabolism > phytosterol biosynthesis > phytosterol C4-demethylation complex

Genes assigned to this bin (6):
GWHGAZTO024526, GWHGAZTO024531, GWHGAZTO052288, GWHGAZTO074634, GWHGAZTO074636, GWHGAZTO098697
